Organism: Caballeronia glathei. Proteins placed by automatic annotation (unreviewed entries).

Member: long-chain-acyl-CoA dehydrogenase (EC 1.3.8.8); medium-chain acyl-CoA dehydrogenase (EC 1.3.8.7). Genes: BG61_29125 (A0A069PTN9)
  a long-chain 2,3-saturated fatty acyl-CoA + oxidized [electron-transfer flavoprotein] + H(+) = a long-chain (2E)-enoyl-CoA + reduced [electron-transfer flavoprotein] [RHEA:17721]
  a medium-chain 2,3-saturated fatty acyl-CoA + oxidized [electron-transfer flavoprotein] + H(+) = a medium-chain (2E)-enoyl-CoA + reduced [electron-transfer flavoprotein] [RHEA:14477]
Member: 3-hydroxyacyl-CoA dehydrogenase (EC 1.1.1.35). Genes: BG61_17800 (A0A069PKX1), BG61_00940 (A0A069PW66)
  a (3S)-3-hydroxyacyl-CoA + NAD(+) = a 3-oxoacyl-CoA + NADH + H(+) [RHEA:22432]

Pathway: fatty acid beta-oxidation (lipid metabolism) in Caballeronia glathei.
